Glycolysis in Porphyromonas endodontalis ATCC 35406

Class: Carbohydrate degradation. Proteins placed by automatic annotation (unreviewed entries).

Sub-pathway: D-glyceraldehyde 3-phosphate and glycerone phosphate from D-glucose
Step 2 of 4: glucose-6-phosphate isomerase (EC 5.3.1.9). Genes: pgi (POREN0001_2014, C3JCC3)
  alpha-D-glucose 6-phosphate = beta-D-fructose 6-phosphate [RHEA:11816]
Step 3 of 4: diphosphate--fructose-6-phosphate 1-phosphotransferase (EC 2.7.1.90). Genes: pfp (POREN0001_0958, C3JA35)
  beta-D-fructose 6-phosphate + diphosphate = beta-D-fructose 1,6-bisphosphate + phosphate + H(+) [RHEA:13613]

Sub-pathway: D-glyceraldehyde 3-phosphate from glycerone phosphate
Step 1 of 1: triose-phosphate isomerase (EC 5.3.1.1). Genes: tpiA (POREN0001_0414, C3JC16)
  D-glyceraldehyde 3-phosphate = dihydroxyacetone phosphate [RHEA:18585]

Sub-pathway: pyruvate from D-glyceraldehyde 3-phosphate
Step 2 of 5: phosphoglycerate kinase (EC 2.7.2.3). Genes: pgk (POREN0001_0593, C3J8S3)
  (2R)-3-phosphoglycerate + ATP = (2R)-3-phospho-glyceroyl phosphate + ADP [RHEA:14801]
Step 3 of 5: phosphoglycerate mutase (2,3-diphosphoglycerate-dependent) (EC 5.4.2.11); phosphoglycerate mutase (2,3-diphosphoglycerate-independent) (EC 5.4.2.12). Genes: gpmA (POREN0001_0063, C3JBB0)
  (2R)-2-phosphoglycerate = (2R)-3-phosphoglycerate [RHEA:15901]
Step 4 of 5: phosphopyruvate hydratase (EC 4.2.1.11). Genes: eno (POREN0001_1103, C3J9F9)
  (2R)-2-phosphoglycerate = phosphoenolpyruvate + H2O [RHEA:10164]
